MapMan bin: External stimuli response > pathogen > defense mechanisms > defensin activities > defensin (PDF1)
Species: Ceratophyllum demersum
Database: MapMan bin assignment (PLAZA 5.0)
Identifier: 26.9.3.2.1
Parent bin: External stimuli response > pathogen > defense mechanisms > defensin activities

Genes assigned to this bin (2):
- CDE04G2371
- CDE07G0627
